S-adenosyl-L-methionine biosynthesis in Laccaria bicolor S238N-H82

Class: Amino-acid biosynthesis. Proteins placed by automatic annotation (unreviewed entries).

Sub-pathway: S-adenosyl-L-methionine from L-methionine
Step 1 of 1: methionine adenosyltransferase (EC 2.5.1.6). Genes: LACBIDRAFT_188038 (B0CS39)
  L-methionine + ATP + H2O = S-adenosyl-L-methionine + phosphate + diphosphate [RHEA:21080]

Not placed at a step:
Other members. Genes: LACBIDRAFT_297546 (B0DBF4)
